LOC105055455 targets
Elaeis guineensis, PlantRegMap

Product: transcription factor SRM1
Method: promoter scan with the factor's binding motif, no further support

Genes with the motif in their promoter (514):
LOC105031952, LOC105032067, LOC105032069, LOC105032194, LOC105032229, LOC105032269, LOC105032273, LOC105032329, LOC105032365, LOC105032392, LOC105032398, LOC105032451, LOC105032487, LOC105032542, LOC105032569, LOC105032587, LOC105032589, LOC105032652, LOC105032700, LOC105032707, LOC105032908, LOC105032952, LOC105033024, LOC105033025, LOC105033039,
LOC105033133, LOC105033138, LOC105033216, LOC105033347, LOC105033348, LOC105033352, LOC105033373, LOC105033386, LOC105033524, LOC105033588, LOC105033620, LOC105033684, LOC105033793, LOC105033816, LOC105033855, LOC105033978, LOC105034000, LOC105034008, LOC105034133, LOC105034157, LOC105034197, LOC105034210, LOC105034288, LOC105034315, LOC105034363,
LOC105034468, LOC105034469, LOC105034473, LOC105034489, LOC105034521, LOC105034525, LOC105034548, LOC105034592, LOC105034622, LOC105034649, LOC105034664, LOC105034682, LOC105034688, LOC105034702, LOC105034711, LOC105034728, LOC105034801, LOC105034877, LOC105034967, LOC105035046, LOC105035071, LOC105035150, LOC105035263, LOC105035306, LOC105035336,
LOC105035378, LOC105035485, LOC105035572, LOC105035592, LOC105035598, LOC105035599, LOC105035702, LOC105035709, LOC105035733, LOC105035774, LOC105035777, LOC105035820, LOC105035863, LOC105035915, LOC105036006, LOC105036092, LOC105036268, LOC105036270, LOC105036302, LOC105036311, LOC105036314, LOC105036332, LOC105036421, LOC105036452, LOC105036655,
LOC105036759, LOC105036840, LOC105036892, LOC105036933, LOC105036967, LOC105037258, LOC105037315, LOC105037317, LOC105037342, LOC105037399, LOC105037466, LOC105037581, LOC105037736, LOC105037751, LOC105037887, LOC105037947, LOC105037952, LOC105038154, LOC105038159, LOC105038264, LOC105038285, LOC105038398, LOC105038403, LOC105038430, LOC105038449,
LOC105038489, LOC105038498, LOC105038502, LOC105038598, LOC105038710, LOC105038808, LOC105038906, LOC105039117, LOC105039258, LOC105039361, LOC105039452, LOC105039515, LOC105039581, LOC105039623, LOC105039673, LOC105039727, LOC105039753, LOC105039777, LOC105039781, LOC105039963, LOC105040032, LOC105040060, LOC105040140, LOC105040157, LOC105040180,
LOC105040205, LOC105040260, LOC105040269, LOC105040541, LOC105040554, LOC105040641, LOC105040736, LOC105041043, LOC105041094, LOC105041182, LOC105041346, LOC105041389, LOC105041427, LOC105041435, LOC105041514, LOC105041658, LOC105041818, LOC105041856, LOC105041916, LOC105041921, LOC105041925, LOC105041951, LOC105041961, LOC105042011, LOC105042033,
LOC105042239, LOC105042248, LOC105042294, LOC105042296, LOC105042384, LOC105042390, LOC105042448, LOC105042467, LOC105042582, LOC105042631, LOC105042746, LOC105042749, LOC105042811, LOC105042865, LOC105042958, LOC105042967, LOC105042968, LOC105043091, LOC105043118, LOC105043122, LOC105043140, LOC105043298, LOC105043366, LOC105043438, LOC105043521,
LOC105043522, LOC105043701, LOC105043725, LOC105043735, LOC105043811, LOC105043855, LOC105043857, LOC105043999, LOC105044008, LOC105044058, LOC105044078, LOC105044099, LOC105044103, LOC105044200, LOC105044269, LOC105044291, LOC105044359, LOC105044486, LOC105044496, LOC105044544, LOC105044764, LOC105044837, LOC105044875, LOC105045057, LOC105045144,
LOC105045170, LOC105045183, LOC105045266, LOC105045272, LOC105045274, LOC105045365, LOC105045370, LOC105045463, LOC105045493, LOC105045507, LOC105045510, LOC105045764, LOC105045883, LOC105045919, LOC105045950, LOC105045971, LOC105046040, LOC105046122, LOC105046187, LOC105046244, LOC105046245, LOC105046324, LOC105046349, LOC105046384, LOC105046795,
LOC105046847, LOC105046865, LOC105046909, LOC105046981, LOC105047066, LOC105047097, LOC105047100, LOC105047138, LOC105047162, LOC105047265, LOC105047289, LOC105047389, LOC105047406, LOC105047709, LOC105047765, LOC105047818, LOC105047896, LOC105047935, LOC105047966, LOC105048054, LOC105048137, LOC105048206, LOC105048209, LOC105048234, LOC105048239,
LOC105048276, LOC105048363, LOC105048375, LOC105048406, LOC105048423, LOC105048516, LOC105048517, LOC105048569, LOC105048572, LOC105048598, LOC105048622, LOC105048664, LOC105048707, LOC105048818, LOC105048968, LOC105048988, LOC105049061, LOC105049092, LOC105049232, LOC105049300, LOC105049500, LOC105049520, LOC105049548, LOC105049560, LOC105049616,
LOC105049624, LOC105049629, LOC105049643, LOC105049753, LOC105049876, LOC105049950, LOC105049966, LOC105050310, LOC105050347, LOC105050449, LOC105050500, LOC105050542, LOC105050712, LOC105050888, LOC105051018, LOC105051023, LOC105051024, LOC105051068, LOC105051088, LOC105051090, LOC105051114, LOC105051167, LOC105051224, LOC105051242, LOC105051353,
LOC105051369, LOC105051373, LOC105051382, LOC105051442, LOC105051501, LOC105051558, LOC105051561, LOC105051637, LOC105051641, LOC105051643, LOC105051889, LOC105051896, LOC105051899, LOC105051968, LOC105052022, LOC105052034, LOC105052078, LOC105052251, LOC105052293, LOC105052369, LOC105052375, LOC105052404, LOC105052521, LOC105052543, LOC105052546,
LOC105052575, LOC105052660, LOC105052735, LOC105052756, LOC105052757, LOC105052762, LOC105052949, LOC105052969, LOC105053106, LOC105053111, LOC105053185, LOC105053332, LOC105053421, LOC105053452, LOC105053465, LOC105053474, LOC105053627, LOC105053651, LOC105053689, LOC105053853, LOC105053887, LOC105053951, LOC105053966, LOC105053977, LOC105053991,
LOC105054011, LOC105054033, LOC105054104, LOC105054127, LOC105054195, LOC105054328, LOC105054330, LOC105054354, LOC105054362, LOC105054601, LOC105054607, LOC105054612, LOC105054618, LOC105054622, LOC105054712, LOC105054759, LOC105054936, LOC105055009, LOC105055013, LOC105055028, LOC105055092, LOC105055106, LOC105055157, LOC105055180, LOC105055230,
LOC105055349, LOC105055379, LOC105055408, LOC105055427, LOC105055556, LOC105055570, LOC105055600, LOC105055620, LOC105055645, LOC105055800, LOC105055838, LOC105055860, LOC105055892, LOC105055896, LOC105055910, LOC105056119, LOC105056268, LOC105056308, LOC105056332, LOC105056560, LOC105056621, LOC105056673, LOC105056677, LOC105056690, LOC105056778,
LOC105056994, LOC105057010, LOC105057078, LOC105057151, LOC105057263, LOC105057470, LOC105057539, LOC105057765, LOC105057810, LOC105057845, LOC105057846, LOC105057929, LOC105057936, LOC105058128, LOC105058164, LOC105058268, LOC105058360, LOC105058407, LOC105058431, LOC105058505, LOC105058516, LOC105058597, LOC105058603, LOC105058639, LOC105058721,
LOC105058748, LOC105058756, LOC105058798, LOC105058845, LOC105058939, LOC105058955, LOC105059008, LOC105059118, LOC105059120, LOC105059139, LOC105059181, LOC105059189, LOC105059402, LOC105059406, LOC105059485, LOC105059491, LOC105059560, LOC105059691, LOC105059775, LOC105059858, LOC105060004, LOC105060016, LOC105060020, LOC105060048, LOC105060053,
LOC105060131, LOC105060178, LOC105060192, LOC105060347, LOC105060412, LOC105060475, LOC105060489, LOC105060568, LOC105060579, LOC105060691, LOC105060717, LOC105060723, LOC105060735, LOC105060808, LOC105060813, LOC105060921, LOC105060991, LOC105061050, LOC105061103, LOC105061105, LOC105061109, LOC105061245, LOC105061403, LOC105061429, LOC105061465,
LOC105061490, LOC105061495, LOC105061544, LOC105061547, rps3, TRNAD-GUC, TRNAI-AAU, TRNAK-CUU, TRNAN-GUU, TRNAR-CCG, TRNAR-UCU, TRNAS-AGA, TRNAV-AAC, TRNAW-CCA
